Biosynthesis of various plant secondary metabolites - Anoxybacillus sp. PDR2
KEGG pathway and00999
Organism: Anoxybacillus sp. PDR2 (Prokaryotes > Bacteria > Bacilli > Anoxybacillus)
Genes are placed on KEGG's reference pathway by orthology. The organism may not use every step.
Class: Metabolism > Biosynthesis of other secondary metabolites

Reactions:
* L-Methionine => S-Adenosyl-L-methionine. Orthophosphate + Diphosphate + S-Adenosyl-L-methionine <=> ATP + L-Methionine + H2O (R00177, EC 2.5.1.6). Catalysed by S-adenosylmethionine synthetase: GRQ40_15010.
* 3-Dehydroshikimate => 3,5-Dehydroshikimate. 3-Dehydroshikimate + NADP+ <=> 3,5-Dehydroshikimate + NADPH + H+ (R12885, EC 1.1.1.25). Catalysed by shikimate dehydrogenase: GRQ40_13400.

Compounds on the reference map, across all species:
S-Adenosyl-L-methionine; Acetyl-CoA; Oxaloacetate; L-Aspartate; L-Methionine; Phosphoenolpyruvate; L-Tryptophan; L-Phenylalanine; L-Tyrosine; Malonyl-CoA; Anthranilate; Agmatine; p-Coumaroyl-CoA; Chorismate; Prephenate; Caffeoyl-CoA; Geranylgeranyl diphosphate; Feruloyl-CoA; trans-Cinnamate; trans,trans-Farnesyl diphosphate; Indole; Shikimate; Coniferyl alcohol; Squalene; Bergaptol; Xanthotoxol; (S)-2,3-Epoxysqualene; 1-O-Galloyl-beta-D-glucose; 3-(2-Hydroxyphenyl)propanoate; Gallate; Scopolin; Bergapten; Scopoletin; trans-2-Hydroxycinnamate; Xanthotoxin; Isopimpinellin; Dihydrocoumarin; 3-Dehydroshikimate; 5-Hydroxyxanthotoxin; Indoleglycerol phosphate; p-Coumaroylagmatine; Pentagalloylglucose; DIMBOA-glucoside; trans-beta-D-Glucosyl-2-hydroxycinnamate; Nicotianamine; (+)-Pinoresinol; cis-2-Hydroxycinnamate; cis-beta-D-Glucosyl-2-hydroxycinnamate; Coumarin; Zeaxanthin; Dronabinol; Cannabidiol; Gramine; Hordatine A; Hordatine B; Crocetin; Crocin; beta-Amyrin; Echinocystic acid; Ginsenoside Rg1; Quillaic acid; Angelicin; Esculetin; Fraxetin; Marmesin; Psoralen; Scoparone; Umbelliferone; Deoxypodophyllotoxin; Dihydroanhydropodorhizol; Lariciresinol; Matairesinol; Cannabidiolic acid; Podophyllotoxin; 3-Hydroxyindolin-2-one; Indolin-2-one; 2'-Deoxymugineic acid; 3''-Deamino-3''-oxonicotianamine; Mugineic acid; 3-Epihydroxymugineic acid; 3-Epihydroxy-2'-deoxymugineic acid; HBOA; DIBOA; DIBOA-glucoside; Picrocrocin; Safranal; Oleanolic acid; trans-Crocetin (beta-D-glucosyl) (beta-D-gentibiosyl) ester; TRIBOA-glucoside; Isoscopoletin; Osthenol; Demethylsuberosin; Secoisolariciresinol; Feruloylagmatine; (+)-Columbianetin; Crocetin dialdehyde; (3S)-3-Hydroxycyclocitral; Dammarenediol-II; beta-D-Glucosyl crocetin; Bis(beta-D-glucosyl) crocetin; beta-D-Gentiobiosyl crocetin; Cannabigerolate; 3,5,7-Trioxododecanoyl-CoA; 2,4-Dihydroxy-6-pentylbenzoate; (-)-Lariciresinol; (-)-Pinoresinol; (+)-Secoisolariciresinol; Ginsenoside Rb1; Protopanaxadiol; Protopanaxatriol; Ginsenoside Rd; Ginsenoside Rg3; Ginsenoside F2; Ginsenoside F1; beta-Citraurin; Bursehernin; (-)-5'-Demethylyatein; Pluviatolide; 6-Hydroxyferuloyl-CoA; 3-(Aminomethyl)indole; (1H-Indol-3-yl)-N-methylmethanamine; Delta9-Tetrahydrocannabinolate; Sideretin; 2,4-Dihydroxycinnamoyl-CoA; Ginsenoside C-K; (20S)-Ginsenoside Rh2; Ginsenoside Rh1; Bergamottin; Epoxybergamottin; 6',7'-Dihydroxybergamottin; 3,5-Dehydroshikimate; 5,8-Dihydroxypsoralen; 8-Hydroxybergapten; 6,7,8-Trihydroxycoumarin; Quillaic acid 3-O-beta-D-glucuronide; Quillaic acid 3-O-beta-D-galactosyl-1,2-beta-D-glucuronide; Quillaic acid 3-O-beta-D-xylosyl-1,3-(beta-D-galactosyl-1,2)-beta-D-glucuronide; Quillaic acid 3-O-alpha-L-rhamnosyl-1,3-(beta-D-galactosyl-1,2)-beta-D-glucuronide; Quillaic acid 3-O-beta-D-xylosyl-1,3-(beta-D-galactosyl-1,2)-beta-D-glucuronide-28-O-beta-D-fucoside; Quillaic acid 3-O-alpha-L-rhamnosyl-1,3-(beta-D-galactosyl-1,2)-beta-D-glucuronide-28-O-beta-D-fucoside; Quillaic acid 3-O-beta-D-xylosyl-1,3-(beta-D-galactosyl-1,2)-beta-D-glucuronide-28-O-alpha-L-rhamnosyl-1,2-beta-D-fucoside; Quillaic acid 3-O-alpha-L-rhamnosyl-1,3-(beta-D-galactosyl-1,2)-beta-D-glucuronide-28-O-alpha-L-rhamnosyl-1,2-beta-D-fucoside; Quillaic acid 3-O-beta-D-xylosyl-1,3-(beta-D-galactosyl-1,2)-beta-D-glucuronide-28-O-beta-D-xylosyl-1,4-alpha-L-rhamnosyl-1,2-beta-D-fucoside; Quillaic acid 3-O-alpha-L-rhamnosyl-1,3-(beta-D-galactosyl-1,2)-beta-D-glucuronide-28-O-beta-D-xylosyl-1,4-alpha-L-rhamnosyl-1,2-beta-D-fucoside; Quillaic acid 3-O-beta-D-xylosyl-1,3-(beta-D-galactosyl-1,2)-beta-D-glucuronide-28-O-beta-D-xylosyl-1,3-beta-D-xylosyl-1,4-alpha-L-rhamnosyl-1,2-beta-D-fucoside; Quillaic acid 3-O-alpha-L-rhamnosyl-1,3-(beta-D-galactosyl-1,2)-beta-D-glucuronide-28-O-beta-D-xylosyl-1,3-beta-D-xylosyl-1,4-alpha-L-rhamnosyl-1,2-beta-D-fucoside; Quillaic acid 3-O-beta-D-xylosyl-1,3-(beta-D-galactosyl-1,2)-beta-D-glucuronide-28-O-beta-D-apiosyl-1,3-beta-D-xylosyl-1,4-alpha-L-rhamnosyl-1,2-beta-D-fucoside; Quillaic acid 3-O-alpha-L-rhamnosyl-1,3-(beta-D-galactosyl-1,2)-beta-D-glucuronide-28-O-beta-D-apiosyl-1,3-beta-D-xylosyl-1,4-alpha-L-rhamnosyl-1,2-beta-D-fucoside; Quillaic acid 3-O-beta-D-xylosyl-1,3-(beta-D-galactosyl-1,2)-beta-D-glucuronide 28-O-beta-D-apiosyl-1,3-beta-D-xylosyl-1,4-(beta-D-glucosyl-1,3)-alpha-L-rhamnosyl-1,2-(alpha-L-rhamnosyl-1,3)-4-O-acetyl-beta-D-fucoside

Related pathways:
* Glycolysis / Gluconeogenesis; Citrate cycle (TCA cycle); Cysteine and methionine metabolism; Phenylalanine, tyrosine and tryptophan biosynthesis; Terpenoid backbone biosynthesis
